Organism: Selaginella moellendorffii
Source: MapMan bin assignment (PLAZA 5.0)

Ligase (1):
SMO234G0071

Ligase (2):
SMO201G0114, SMO268G0040

Ligase (3):
SMO200G0022, SMO230G0004, SMO367G0518

Ligase (3):
SMO116G0053, SMO269G0046, SMO364G0771

Ligase (5):
SMO194G0018, SMO358G0031, SMO358G0196, SMO365G0017, SMO365G0058

Ligase (4):
SMO196G0053 SMO171G0122 SMO353G0071 SMO364G0158

Ligase (1):
SMO361G0681

Ligase heterodimer (2):
SMO119G0093, SMO351G0192

Ligase (2):
SMO114G0131, SMO367G0299

Ligase (2):
SMO118G0093, SMO146G0126

Ligase (3):
SMO348G0091, SMO348G0001, SMO145G0032

Ligase (2):
SMO367G0891, SMO364G0467

Ligase (3):
SMO116G0397, SMO143G0103, SMO352G0088

Ligase (3):
SMO364G0051, SMO117G0292, SMO200G0177

Ligase (2):
SMO165G0098, SMO358G0706

Ligase (2):
SMO116G0372, SMO165G0027

Ligase (3):
SMO351G0410 SMO364G0944 SMO119G0059

Ligase (2):
SMO147G0296, SMO228G0172

Ligase (3):
SMO347G0322 SMO361G0577 SMO361G0624

Ligase (2):
SMO270G0106, SMO134G0063

Amidotransferase complex (4):
SMO147G0416 SMO273G0058 SMO118G0181 SMO146G0150

Ligase (2):
SMO196G0036, SMO356G0375

MapMan bin: Protein biosynthesis > aminoacyl-tRNA synthetase activities
Identifier: 17.2
Parent bin: Protein biosynthesis
Child terms with annotated genes: Protein biosynthesis > aminoacyl-tRNA synthetase activities > alanine-tRNA ligase (1); Protein biosynthesis > aminoacyl-tRNA synthetase activities > histidine-tRNA ligase (2); Protein biosynthesis > aminoacyl-tRNA synthetase activities > isoleucine-tRNA ligase (3); Protein biosynthesis > aminoacyl-tRNA synthetase activities > leucine-tRNA ligase (3); Protein biosynthesis > aminoacyl-tRNA synthetase activities > lysine-tRNA ligase (5); Protein biosynthesis > aminoacyl-tRNA synthetase activities > methionine-tRNA ligase (4); Protein biosynthesis > aminoacyl-tRNA synthetase activities > phenylalanine-tRNA ligase (1); Protein biosynthesis > aminoacyl-tRNA synthetase activities > phenylalanine-tRNA ligase heterodimer (2); Protein biosynthesis > aminoacyl-tRNA synthetase activities > proline-tRNA ligase (2); Protein biosynthesis > aminoacyl-tRNA synthetase activities > serine-tRNA ligase (2); Protein biosynthesis > aminoacyl-tRNA synthetase activities > threonine-tRNA ligase (3); Protein biosynthesis > aminoacyl-tRNA synthetase activities > arginine-tRNA ligase (2); Protein biosynthesis > aminoacyl-tRNA synthetase activities > tryptophan-tRNA ligase (3); Protein biosynthesis > aminoacyl-tRNA synthetase activities > tyrosine-tRNA ligase (3); Protein biosynthesis > aminoacyl-tRNA synthetase activities > valine-tRNA ligase (2); Protein biosynthesis > aminoacyl-tRNA synthetase activities > asparagine-tRNA ligase (2); Protein biosynthesis > aminoacyl-tRNA synthetase activities > aspartate-tRNA ligase (3); Protein biosynthesis > aminoacyl-tRNA synthetase activities > cysteine-tRNA ligase (2); Protein biosynthesis > aminoacyl-tRNA synthetase activities > glutamine-tRNA ligase (3); Protein biosynthesis > aminoacyl-tRNA synthetase activities > glutamate-tRNA ligase (2); Protein biosynthesis > aminoacyl-tRNA synthetase activities > glutamyl-tRNA-dependent amidotransferase complex (4); Protein biosynthesis > aminoacyl-tRNA synthetase activities > glycine-tRNA ligase (2)
